One subsystem of Gut microbiome atlas model msp_1745, a genome-scale metabolic model of Candidatus Melainabacteria bacterium js4906-23-3 S14 33 15 (metagenomic species pangenome msp_1745): 16 reactions.
The model file names no subsystems; reactions are grouped by the subsystem or pathway that their identifiers have in BiGG, VMH, KEGG or MetaCyc, so a group may be only a fragment of its pathway.

1. 5-Aminolevulinate hydro-lyase(adding 5-aminolevulinate and, EC 4.2.1.24
   2 5-Aminolevulinate -> 2 H2O + H+ + Porphobilinogen  (cytosol)

2. Porphobilinogen ammonia-lyase (polymerizing), EC 2.5.1.61, 4.3.1.8
   H2O + 4 Porphobilinogen -> 4 NH3 + Hydroxymethylbilane  (cytosol)

3. Hydroxymethylbilane hydro-lyase(cyclizing), EC 4.2.1.75
   Hydroxymethylbilane <-> H2O + UroporphyrinogenIII  (cytosol)

4. Uroporphyrinogen-III carboxy-lyase, EC 4.1.1.37
   4 H+ + UroporphyrinogenIII <-> 4 CO2 + CoproporphyrinogenIII  (cytosol)

5. coproporphyrinogen-III:S-adenosyl-L-methionine, EC 1.3.99.22
   2 S-Adenosyl-L-methionine + CoproporphyrinogenIII <-> 2 CO2 + 2 L-Methionine + ProtoporphyrinogenIX + 2 5'-Deoxyadenosine  (cytosol)

6. (S)-4-Amino-5-oxopentanoate 4,5-aminomutase, EC 5.4.3.8
   5-Aminolevulinate <-> L-Glutamate1-semialdehyde  (cytosol)

7. L-glutamate-semialdehyde: NADP+, EC 1.2.1.70
   NADPH + H+ + L-Glutamyl-tRNA-Glu <-> NADP + L-Glutamate1-semialdehyde + tRNA-Glu  (cytosol)

8. L-Glutamate:tRNA(Glu) ligase (AMP-forming), EC 6.1.1.17, 6.1.1.24
   ATP + L-Glutamate + H+ + tRNA-Glu -> PPi + AMP + L-Glutamyl-tRNA-Glu  (cytosol)

9. Nicotinate-nucleotide:dimethylbenzimidazole, EC 2.4.2.21
   Nicotinate ribonucleotide + Dimethylbenzimidazole <-> H+ + Niacin + alpha-Ribazole 5'-phosphate  (cytosol)

10. alpha-ribazole 5-phosphate phosphatase, EC 3.1.3.73
   H2O + alpha-Ribazole 5'-phosphate -> Phosphate + H+ + alpha-Ribazole  (cytosol)

11. Uroporphyrinogen I carboxy-lyase, EC 4.1.1.37
   4 H+ + UroporphyrinogenI <-> 4 CO2 + CoproporphyrinogenI  (cytosol)

12. rxn06887, EC 6.3.5.9
   2 H2O + 2 ATP + 2 L-Glutamine + Hydrogenobyrinate <-> 2 ADP + 2 Phosphate + 2 L-Glutamate + 2 H+ + Hydrogenobyrinate diamide  (cytosol)

13. rxn06979, EC 6.3.1.-
   2 H2O + 2 ATP + 2 L-Glutamine + Cobyrinate <-> 2 ADP + 2 Phosphate + 2 L-Glutamate + 2 H+ + Cob(II)yrinate diamide  (cytosol)

14. cob(I)alamin adenosyltransferase, EC 2.5.1.17
   ATP + Cbl <-> Calomide + Triphosphate  (cytosol)

15. ATP:cob(I)yrinic acid-a,c-diamide Cobeta-adenosyltransferase, EC 2.5.1.17
   Triphosphate + Adenosyl cobyrinate diamide -> ATP + Cob(I)yrinate diamide  (cytosol)

16. ATP:cobinamide Cobeta-adenosyltransferase, EC 2.5.1.17
   Triphosphate + Adenosyl cobinamide -> ATP + Cobinamide  (cytosol)

Subsystem: Porphyrin and chlorophyll metabolism